# Protein modification > phosphorylation > protein kinase (Aurora)

Organism: Helianthus annuus
Source: MapMan bin assignment (PLAZA 5.0)

Genes assigned to this bin (4):
HanXRQChr01g0000491, HanXRQChr04g0108011, HanXRQChr13g0404021, HanXRQChr17g0538881

Identifier: 18.4.7
Parent bin: Protein modification > phosphorylation
